Protein translocation > nucleus > nucleocytoplasmic transport
Anthoceros agrestis, MapMan bin assignment (PLAZA 5.0)

Identifier: 23.5.1
Parent bin: Protein translocation > nucleus
Child terms with annotated genes: Protein translocation > nucleus > nucleocytoplasmic transport > nuclear pore complex (NPC) (27); Protein translocation > nucleus > nucleocytoplasmic transport > cargo receptor activities (15); Protein translocation > nucleus > nucleocytoplasmic transport > GTPase (Ran) (1); Protein translocation > nucleus > nucleocytoplasmic transport > Ran-activating protein (Ran-GAP) (2); Protein translocation > nucleus > nucleocytoplasmic transport > Ran-activation accessory protein (RanBP1) (1); Protein translocation > nucleus > nucleocytoplasmic transport > RanGDP-specific nuclear import factor (NTF2) (1)

Protein translocation > nucleus > nucleocytoplasmic transport > nuclear pore complex (NPC) (27):
- AagrBONN_evm.TU.Sc2ySwM_117.2538
- AagrBONN_evm.TU.Sc2ySwM_340.72
- AagrBONN_evm.TU.Sc2ySwM_362.1455
- AagrBONN_evm.TU.Sc2ySwM_117.2509
- AagrBONN_evm.TU.Sc2ySwM_368.3343
- AagrBONN_evm.TU.Sc2ySwM_344.3653
- AagrBONN_evm.TU.Sc2ySwM_344.5454
- AagrBONN_evm.TU.Sc2ySwM_228.300
- AagrBONN_evm.TU.Sc2ySwM_362.2878
- AagrBONN_evm.TU.Sc2ySwM_368.2349
- AagrBONN_evm.TU.Sc2ySwM_362.2782
- AagrBONN_evm.TU.Sc2ySwM_228.87
- AagrBONN_evm.TU.Sc2ySwM_117.866
- AagrBONN_evm.TU.Sc2ySwM_344.4164
- AagrBONN_evm.TU.Sc2ySwM_362.2924
- AagrBONN_evm.TU.Sc2ySwM_117.981
- AagrBONN_evm.TU.Sc2ySwM_228.2566
- AagrBONN_evm.TU.Sc2ySwM_228.3069
- AagrBONN_evm.TU.Sc2ySwM_362.1552
- AagrBONN_evm.TU.Sc2ySwM_117.2493
- AagrBONN_evm.TU.Sc2ySwM_117.1001
- AagrBONN_evm.TU.Sc2ySwM_117.2650
- AagrBONN_evm.TU.Sc2ySwM_228.3588
- AagrBONN_evm.TU.Sc2ySwM_117.4106
- AagrBONN_evm.TU.Sc2ySwM_228.2052
- AagrBONN_evm.TU.Sc2ySwM_117.1077
- AagrBONN_evm.TU.Sc2ySwM_362.2383

Protein translocation > nucleus > nucleocytoplasmic transport > cargo receptor activities (15):
AagrBONN_evm.TU.Sc2ySwM_117.3833, AagrBONN_evm.TU.Sc2ySwM_228.251, AagrBONN_evm.TU.Sc2ySwM_228.2863, AagrBONN_evm.TU.Sc2ySwM_228.3774, AagrBONN_evm.TU.Sc2ySwM_228.4084, AagrBONN_evm.TU.Sc2ySwM_228.4934, AagrBONN_evm.TU.Sc2ySwM_340.422, AagrBONN_evm.TU.Sc2ySwM_340.811, AagrBONN_evm.TU.Sc2ySwM_344.1866, AagrBONN_evm.TU.Sc2ySwM_344.2707, AagrBONN_evm.TU.Sc2ySwM_344.2799, AagrBONN_evm.TU.Sc2ySwM_344.795, AagrBONN_evm.TU.Sc2ySwM_362.215, AagrBONN_evm.TU.Sc2ySwM_368.663, AagrBONN_evm.TU.Sc2ySwM_368.664__665

Protein translocation > nucleus > nucleocytoplasmic transport > GTPase (Ran) (1):
- AagrBONN_evm.TU.Sc2ySwM_228.4083

Protein translocation > nucleus > nucleocytoplasmic transport > Ran-activating protein (Ran-GAP) (2):
- AagrBONN_evm.TU.Sc2ySwM_228.2163
- AagrBONN_evm.TU.Sc2ySwM_344.705

Protein translocation > nucleus > nucleocytoplasmic transport > Ran-activation accessory protein (RanBP1) (1):
AagrBONN_evm.TU.Sc2ySwM_228.1020

Protein translocation > nucleus > nucleocytoplasmic transport > RanGDP-specific nuclear import factor (NTF2) (1):
- AagrBONN_evm.TU.Sc2ySwM_117.2979
